7,8-dihydroneopterin triphosphate biosynthesis in Bradyrhizobium nitroreducens

Class: Cofactor biosynthesis. Proteins placed by automatic annotation (unreviewed entries).

Sub-pathway: 7,8-dihydroneopterin triphosphate from GTP
Step 1 of 1: GTP cyclohydrolase I (EC 3.5.4.16). Genes: folE (TSA1_15550, A0A2M6UBQ0)
  GTP + H2O = 7,8-dihydroneopterin 3'-triphosphate + formate + H(+) [RHEA:17473]
